Organism: Clostridium tyrobutyricum DIVETGP. Proteins placed by automatic annotation (unreviewed entries).

Sub-pathway: 2-hydroxy-3-oxobutyl phosphate from D-ribulose 5-phosphate
Step 1 of 1: 3,4-dihydroxy-2-butanone-4-phosphate synthase (EC 4.1.99.12); GTP cyclohydrolase II (EC 3.5.4.25). Genes: ribBA (CTDIVETGP_2580, W6N837)
  D-ribulose 5-phosphate = (2S)-2-hydroxy-3-oxobutyl phosphate + formate + H(+) [RHEA:18457]
  GTP + 4 H2O = 2,5-diamino-6-hydroxy-4-(5-phosphoribosylamino)-pyrimidine + formate + 2 phosphate + 3 H(+) [RHEA:23704]

Sub-pathway: 5-amino-6-(D-ribitylamino)uracil from GTP
Step 2 of 4: diaminohydroxyphosphoribosylaminopyrimidine deaminase (EC 3.5.4.26); 5-amino-6-(5-phosphoribosylamino)uracil reductase (EC 1.1.1.193). Genes: CTDIVETGP_2582 (W6NKX8)
  2,5-diamino-6-hydroxy-4-(5-phosphoribosylamino)-pyrimidine + H2O + H(+) = 5-amino-6-(5-phospho-D-ribosylamino)uracil + NH4(+) [RHEA:21868]
  5-amino-6-(5-phospho-D-ribitylamino)uracil + NADP(+) = 5-amino-6-(5-phospho-D-ribosylamino)uracil + NADPH + H(+) [RHEA:17845]

Sub-pathway: riboflavin from 2-hydroxy-3-oxobutyl phosphate and 5-amino-6-(D-ribitylamino)uracil
Step 1 of 2: 6,7-dimethyl-8-ribityllumazine synthase (EC 2.5.1.78). Genes: ribH (CTDIVETGP_2579, W6NAB9)
  (2S)-2-hydroxy-3-oxobutyl phosphate + 5-amino-6-(D-ribitylamino)uracil = 6,7-dimethyl-8-(1-D-ribityl)lumazine + phosphate + 2 H2O + H(+) [RHEA:26152]

Pathway: riboflavin biosynthesis (cofactor biosynthesis) in Clostridium tyrobutyricum DIVETGP.
